Organism: Actinidia chinensis
Source: MapMan bin assignment (PLAZA 5.0)

Genes assigned to this bin (2):
- Actinidia29786
- Actinidia37970

MapMan bin: Carbohydrate metabolism > starch metabolism > degradation > phosphorylation > dikinase regulator (ESV1)
Identifier: 3.2.3.1.3
Parent bin: Carbohydrate metabolism > starch metabolism > degradation > phosphorylation
